L-serine biosynthesis in Volvox reticuliferus

Class: Amino-acid biosynthesis. Proteins placed by automatic annotation (unreviewed entries).

Sub-pathway: L-serine from 3-phospho-D-glycerate
Step 1 of 3: phosphoglycerate dehydrogenase (EC 1.1.1.95). Genes: Vretifemale_9884 (A0A8J4CH48)
  (2R)-3-phosphoglycerate + NAD(+) = 3-phosphooxypyruvate + NADH + H(+) [RHEA:12641]
Step 2 of 3: phosphoserine transaminase (EC 2.6.1.52). Genes: Vretifemale_12331 (A0A8J4CJ85)
  O-phospho-L-serine + 2-oxoglutarate = 3-phosphooxypyruvate + L-glutamate [RHEA:14329]
  4-(phosphooxy)-L-threonine + 2-oxoglutarate = (R)-3-hydroxy-2-oxo-4-phosphooxybutanoate + L-glutamate [RHEA:16573]

Not placed at a step:
Other members. Genes: Vretifemale_15832 (A0A8J4CQ95)
